One subsystem of Gut microbiome atlas model msp_0874, a genome-scale metabolic model of unclassified Oscillibacter (metagenomic species pangenome msp_0874): 12 reactions.
The model file names no subsystems; reactions are grouped by the subsystem or pathway that their identifiers have in BiGG, VMH, KEGG or MetaCyc, so a group may be only a fragment of its pathway.

reaction | equation | compartment | EC | gene rule | PMID
Acetyl-CoA:acetyl-CoA C-acetyltransferase | CoA + 3-Oxohexanoyl-CoA → Acetyl-CoA + Butyryl-CoA | cytosol | 2.3.1.9, 2.3.1.16 | - | -
(S)-3-Hydroxydodecanoyl-CoA hydro-lyase | (S)-3-Hydroxydodecanoyl-CoA ⇌ H2O + (2E)-Dodecenoyl-CoA | cytosol | 4.2.1.17, 4.2.1.74 | - | -
(S)-3-Hydroxyhexadecanoyl-CoA:NAD+ oxidoreductase | NAD + (S)-3-Hydroxyhexadecanoyl-CoA ⇌ NADH + H+ + 3-Oxopalmitoyl-CoA | cytosol | 1.1.1.35, 1.1.1.211 | - | -
(S)-3-Hydroxyhexadecanoyl-CoA hydro-lyase | (S)-3-Hydroxyhexadecanoyl-CoA ⇌ H2O + (2E)-Hexadecenoyl-CoA | cytosol | 4.2.1.17, 4.2.1.74 | - | -
(S)-3-Hydroxytetradecanoyl-CoA hydro-lyase | (S)-3-Hydroxytetradecanoyl-CoA ⇌ H2O + (2E)-Tetradecenoyl-CoA | cytosol | 4.2.1.17, 4.2.1.74 | - | -
(S)-3-Hydroxydodecanoyl-CoA:NAD+ oxidoreductase | NAD + (S)-3-Hydroxydodecanoyl-CoA ⇌ NADH + H+ + 3-Oxododecanoyl-CoA | cytosol | 1.1.1.35, 1.1.1.211 | - | -
(S)-Hydroxydecanoyl-CoA hydro-lyase | (S)-Hydroxydecanoyl-CoA ⇌ H2O + (2E)-Decenoyl-CoA | cytosol | 4.2.1.17, 4.2.1.74 | - | -
(S)-Hydroxyoctanoyl-CoA:NAD+ oxidoreductase | NADH + H+ + 3-Oxooctanoyl-CoA → NAD + (S)-Hydroxyoctanoyl-CoA | cytosol | 1.1.1.35, 1.1.1.211 | - | -
(S)-Hydroxyoctanoyl-CoA hydro-lyase | (S)-Hydroxyoctanoyl-CoA ⇌ H2O + (2E)-Octenoyl-CoA | cytosol | 4.2.1.17, 4.2.1.74 | - | -
(S)-Hydroxyhexanoyl-CoA:NAD+ oxidoreductase | NADH + H+ + 3-Oxohexanoyl-CoA → NAD + (S)-Hydroxyhexanoyl-CoA | cytosol | 1.1.1.35, 1.1.1.211 | - | -
(S)-Hydroxyhexanoyl-CoA hydro-lyase | (S)-Hydroxyhexanoyl-CoA ⇌ H2O + (2E)-Hexenoyl-CoA | cytosol | 4.2.1.17, 4.2.1.74 | - | -
(S)-3-Hydroxytetradecanoyl-CoA:NAD+ oxidoreductase | NAD + (S)-3-Hydroxytetradecanoyl-CoA ⇌ NADH + H+ + 3-Oxotetradecanoyl-CoA | cytosol | 1.1.1.35, 1.1.1.211 | - | -

Subsystem: Fatty acid elongation